# Vitamin digestion and absorption - Neophocaena asiaeorientalis asiaeorientalis (Yangtze finless porpoise)
KEGG pathway nasi04977
Organism: Neophocaena asiaeorientalis asiaeorientalis (Yangtze finless porpoise) (Eukaryotes > Animals > Mammals > Artiodactyla)
Genes are placed on KEGG's reference pathway by orthology. The organism may not use every step.
Class: Organismal Systems > Digestive system

Vitamins are a diverse and chemically unrelated group of organic substances that share a common feature of being essential for normal health and well-being. They catalyze numerous biochemical reactions. Because humans and other mammals cannot synthesize these compounds (except for some synthesis of niacin), they must obtain them from exogenous sources via intestinal absorption. Vitamins are classified based on their solubility in water or fat. Most of the water-soluble vitamins are transported across the small intestinal membrane by carrier-mediated mechanisms, but vitamin B12, cobalamin, is transported by a receptor-mediated mechanism. Intestinal absorption of fat-soluble vitamins requires all of the processes needed for fat absorption. After digestion, these vitamins and the products of pancreatic hydrolysis of triglycerides (TG) are emulsified by bile salts to form mixed micelles which are taken up by intestinal enterocytes and incorporated into chylomicrons (CM). CM are then secreted into the lymphatic system, and finally moves into the plasma.

[Interactions and regulation (reference wiring, genes placed by orthology)]
CUBN binds AMN.
Cyanocobalamin/Methylcobalamin/Cobamide coenzyme binds the complex of CBLIF + CUBN.
CBLIF binds Cyanocobalamin/Methylcobalamin/Cobamide coenzyme.
CBLIF dissociates from Cyanocobalamin/Methylcobalamin/Cobamide coenzyme.
Cyanocobalamin/Methylcobalamin/Cobamide coenzyme binds MMACHC.
TCN2 binds Cyanocobalamin/Methylcobalamin/Cobamide coenzyme.
Retinol binds RBP2.

[Genes]
LRAT (112390726): phosphatidylcholine-retinol O-acyltransferase [K00678; EC 2.3.1.135]
BTD (112401421): biotinidase [K01435; EC 3.5.1.12]
ABCC1 (112399398): ATP-binding cassette, subfamily C (CFTR/MRP), member 1 [K05665; EC 7.6.2.3]
ABCD4 (112394860): ATP-binding cassette, subfamily D (ALD), member 4 [K05678; EC 7.6.2.8]
APOA1 (112403983): apolipoprotein A-I [K08757]
APOA4 (112403988): apolipoprotein A-IV [K08760]
SCARB1 (112408838): scavenger receptor class B member 1 isoform X1 [K13885]
PNLIP (112406947): pancreatic triacylglycerol lipase [K14073; EC 3.1.1.3]
SLC5A6 (112412801): solute carrier family 5 (sodium-dependent multivitamin transporter), member 6 [K14386]
APOB (112401504): apolipoprotein B-100 [K14462]
FOLH1 (112397891): glutamate carboxypeptidase II (folate hydrolase 1) [K14592; EC 3.4.17.21]
SLC19A1 (112408552): solute carrier family 19 (folate transporter), member 1 [K14609]
SLC19A3 (112396726): solute carrier family 19 (thiamine transporter), member 2/3 [K14610]
SLC19A2 (112398072): solute carrier family 19 (thiamine transporter), member 2/3 [K14610]
SLC46A1 (112394470): MFS transporter, PCFT/HCP family, solute carrier family 46 (folate transporter), member 1 [K14613]
CBLIF (112402004): gastric intrinsic factor [K14615]
CUBN (112402896): cubilin isoform X1 [K14616]
LMBRD1 (112404313): LMBR1 domain-containing protein 1 [K14617]
MMACHC (112400420): cyanocobalamin reductase (cyanide-eliminating) / alkylcobalamin dealkylase [K14618; EC 1.16.1.6, 2.5.1.151]
TCN2 (112415125): transcobalamin-2 [K14619]
SLC52A3 (112398385): riboflavin transporter 2 [K14620]
PLB1 (112412772): phospholipase B1, membrane-associated [K14621; EC 3.1.1.4, 3.1.1.5]
RBP2 (112415843): retinol binding protein 2 [K14622]
AMN (112409805): LOW QUALITY PROTEIN: protein amnionless [K18259]
